16bestgem Ectocarpus crouaniorum 2c MALE: 5-aminoimidazole ribonucleotide biosynthesis I
Organism: Ectocarpus crouaniorum
5 reactions and 18 genes.

1. 5-Phospho-D-ribosylamine:glycine ligase (ADP-forming)
   5-phospho-β-D-ribosylamine + ATP + glycine → H+ + ADP + phosphate + N1-(5-phospho-β-D-ribosyl)glycinamide  (cytosol)
   Genes: (E_crouaniorum_2c_M_contig9_17677_1) or (E_crouaniorum_2c_M_contig1_547_1) or (E_crouaniorum_2c_M_contig22_6477_1)

2. 10-Formyltetrahydrofolate:5'-phosphoribosylglycinamide
   an N10-formyltetrahydrofolate + N1-(5-phospho-β-D-ribosyl)glycinamide ⇌ a tetrahydrofolate + N2-formyl-N1-(5-phospho-β-D-ribosyl)glycinamide + H+  (cytosol)
   Genes: E_crouaniorum_2c_M_contig1_547_1

3. 5'-Phosphoribosylformylglycinamide:L-glutamine amido-ligase
   N2-formyl-N1-(5-phospho-β-D-ribosyl)glycinamide + ATP + L-glutamine + H2O → H+ + L-glutamate + ADP + phosphate + 2-(formamido)-N1-(5-phospho-β-D-ribosyl)acetamidine  (cytosol)
   Genes: (E_crouaniorum_2c_M_contig5_14184_1) or (E_crouaniorum_2c_M_contig16_3601_1) or (E_crouaniorum_2c_M_contig18_4420_1)

4. 2-(Formamido)-N1-(5-phosphoribosyl)acetamidine cyclo-ligase
   ATP + 2-(formamido)-N1-(5-phospho-β-D-ribosyl)acetamidine → H+ + ADP + phosphate + 5-amino-1-(5-phospho-β-D-ribosyl)imidazole  (cytosol)
   Genes: (E_crouaniorum_2c_M_contig1_547_1) or (E_crouaniorum_2c_M_contig22_6477_1) or (E_crouaniorum_2c_M_contig9_17677_1)

5. 5-Phosphoribosylamine:pyrophosphate phosphoribosyltransferase
   5-phospho-β-D-ribosylamine + diphosphate + L-glutamate ⇌ 5-phospho-α-D-ribose 1-diphosphate + L-glutamine + H2O  (cytosol)
   Genes: (E_crouaniorum_2c_M_contig26_7762_1 and E_crouaniorum_2c_M_contig26_7763_1) or (E_crouaniorum_2c_M_contig6_15450_1) or (E_crouaniorum_2c_M_contig11_1538_1 and E_crouaniorum_2c_M_contig16_3584_1) or (E_crouaniorum_2c_M_contig6_15442_1 and E_crouaniorum_2c_M_contig6_15451_1 and E_crouaniorum_2c_M_contig6_15422_1 and E_crouaniorum_2c_M_contig6_15453_1 and E_crouaniorum_2c_M_contig6_15415_1) or (E_crouaniorum_2c_M_contig11_1538_1) or (E_crouaniorum_2c_M_contig6_15453_1) or (E_crouaniorum_2c_M_contig6_15415_1) or (E_crouaniorum_2c_M_contig16_3584_1) or (E_crouaniorum_2c_M_contig6_15442_1) or (E_crouaniorum_2c_M_contig4_11717_1) or (E_crouaniorum_2c_M_contig4_11708_1) or (E_crouaniorum_2c_M_contig26_7762_1)

Genes: E_crouaniorum_2c_M_contig1_547_1, E_crouaniorum_2c_M_contig22_6477_1, E_crouaniorum_2c_M_contig9_17677_1, E_crouaniorum_2c_M_contig5_14184_1, E_crouaniorum_2c_M_contig16_3601_1, E_crouaniorum_2c_M_contig18_4420_1, E_crouaniorum_2c_M_contig26_7762_1, E_crouaniorum_2c_M_contig26_7763_1, E_crouaniorum_2c_M_contig6_15450_1, E_crouaniorum_2c_M_contig11_1538_1, E_crouaniorum_2c_M_contig16_3584_1, E_crouaniorum_2c_M_contig6_15442_1, E_crouaniorum_2c_M_contig6_15451_1, E_crouaniorum_2c_M_contig6_15422_1, E_crouaniorum_2c_M_contig6_15453_1, E_crouaniorum_2c_M_contig6_15415_1, E_crouaniorum_2c_M_contig4_11717_1, E_crouaniorum_2c_M_contig4_11708_1